Purine and Pyrimidine Biosynthesis in Chryseobacterium chaponense DSM 23145
Subsystem of EMBL GEMs Chryseobacterium chaponense DSM 23145, a genome-scale metabolic model of Chryseobacterium chaponense DSM 23145. It holds 23 reactions and 19 genes.
The model file names no subsystems; reactions are grouped by the subsystem or pathway that their identifiers have in BiGG, VMH, KEGG or MetaCyc, so a group may be only a fragment of its pathway.

- L-Aspartate + Carbamoyl phosphate -> N-Carbamoyl-L-aspartate + H+ + Phosphate in the cytosol. Aspartate carbamoyltransferase (EC 2.1.3.2), encoded by WP_076387692.1.
- (S)-Dihydroorotate + H2O <-> N-Carbamoyl-L-aspartate + H+ in the cytosol. Dihydroorotase (EC 3.5.2.3), encoded by WP_076386415.1.
- ATP + L-Glutamine + H2O + UTP -> ADP + CTP + L-Glutamate + 2 H+ + Phosphate in the cytosol. CTP synthase (glutamine) (EC 6.3.4.2), encoded by WP_076386512.1.
- (S)-Dihydroorotate + Ubiquinone-8 -> Orotate + Ubiquinol-8 in the cytosol. Dihydoorotic acid dehydrogenase (quinone8), encoded by WP_076386051.1.
- Orotidine 5'-phosphate + Diphosphate <-> Orotate + 5-Phospho-alpha-D-ribose 1-diphosphate in the cytosol. Orotate phosphoribosyltransferase (EC 2.4.2.10), encoded by WP_076387829.1.
- L-Glutamine + H2O + 5-Phospho-alpha-D-ribose 1-diphosphate -> L-Glutamate + Diphosphate + 5-Phospho-beta-D-ribosylamine in the cytosol. Glutamine phosphoribosyldiphosphate amidotransferase (EC 2.4.2.14), encoded by WP_076387373.1.
- ATP + Glycine + 5-Phospho-beta-D-ribosylamine <-> ADP + N1-(5-Phospho-D-ribosyl)glycinamide + H+ + Phosphate in the cytosol. Phosphoribosylglycinamide synthase (EC 6.3.4.13), encoded by WP_076386940.1.
- 10-Formyltetrahydrofolate + N1-(5-Phospho-D-ribosyl)glycinamide <-> N2-Formyl-N1-(5-phospho-D-ribosyl)glycinamide + H+ + 5,6,7,8-Tetrahydrofolate in the cytosol. Phosphoribosylglycinamide formyltransferase (EC 2.1.2.2), encoded by WP_076386942.1.
- ATP + N2-Formyl-N1-(5-phospho-D-ribosyl)glycinamide + L-Glutamine + H2O -> ADP + 2-(Formamido)-N1-(5-phospho-D-ribosyl)acetamidine + L-Glutamate + H+ + Phosphate in the cytosol. Phosphoribosylformylglycinamidine synthase (EC 6.3.5.3), encoded by WP_076387369.1.
- ATP + 2-(Formamido)-N1-(5-phospho-D-ribosyl)acetamidine -> ADP + 5-amino-1-(5-phospho-D-ribosyl)imidazole + 2 H+ + Phosphate in the cytosol. Phosphoribosylaminoimidazole synthase (EC 6.3.3.1), encoded by WP_076386943.1.
- 10-Formyltetrahydrofolate + 5-Amino-1-(5-Phospho-D-ribosyl)imidazole-4-carboxamide <-> 5-Formamido-1-(5-phospho-D-ribosyl)imidazole-4-carboxamide + 5,6,7,8-Tetrahydrofolate in the cytosol. Phosphoribosylaminoimidazolecarboxamide formyltransferase (EC 2.1.2.3), encoded by WP_076386941.1.
- H2O + IMP <-> 5-Formamido-1-(5-phospho-D-ribosyl)imidazole-4-carboxamide in the cytosol. IMP cyclohydrolase (EC 3.5.4.10), encoded by WP_076386941.1.
- (S)-Dihydroorotate + Menaquinone 8 -> Menaquinol 8 + Orotate in the cytosol. Dihydroorotic acid (menaquinone-8), encoded by WP_076386051.1.
- H+ + Orotidine 5'-phosphate -> CO2 + UMP in the cytosol. Orotidine-5'-phosphate decarboxylase (EC 4.1.1.23), encoded by WP_076387829.1.
- 5-amino-1-(5-phospho-D-ribosyl)imidazole-4-carboxylate + L-Aspartate + ATP -> (S)-2-[5-Amino-1-(5-phospho-D-ribosyl)imidazole-4-carboxamido]succinate + ADP + H+ + Phosphate in the cytosol. Phosphoribosylaminoimidazolesuccinocarboxamide synthase (EC 6.3.2.6), encoded by WP_076387372.1.
- (S)-2-[5-Amino-1-(5-phospho-D-ribosyl)imidazole-4-carboxamido]succinate <-> 5-Amino-1-(5-Phospho-D-ribosyl)imidazole-4-carboxamide + Fumarate in the cytosol. Adenylosuccinate lyase (EC 4.3.2.2), encoded by WP_076387367.1.
- N6-(1,2-Dicarboxyethyl)-AMP <-> AMP + Fumarate in the cytosol. Adenylsuccinate lyase (EC 4.3.2.2), encoded by WP_076387367.1.
- L-Aspartate + GTP + IMP -> N6-(1,2-Dicarboxyethyl)-AMP + GDP + 2 H+ + Phosphate in the cytosol. Adenylosuccinate synthase (EC 6.3.4.4), encoded by WP_076387334.1.
- DATP + GMP <-> DADP + GDP in the cytosol. Guanylate kinase  GMPdATP (EC 2.7.4.8), encoded by WP_076384335.1.
- GMP + 2 H+ + Nicotinamide adenine dinucleotide phosphate - reduced -> IMP + Nicotinamide adenine dinucleotide phosphate + Ammonium in the cytosol. GMP reductase (EC 1.7.1.7), encoded by WP_076386796.1.
- H2O + IMP + Nicotinamide adenine dinucleotide -> H+ + Nicotinamide adenine dinucleotide - reduced + Xanthosine 5'-phosphate in the cytosol. IMP dehydrogenase (EC 1.1.1.205), encoded by WP_076385170.1.
- ATP + Ammonium + Xanthosine 5'-phosphate -> AMP + GMP + 2 H+ + Diphosphate in the cytosol. GMP synthase (EC 6.3.5.2), encoded by WP_076384456.1 or WP_076387024.1.
- ATP + L-Glutamine + H2O + Xanthosine 5'-phosphate -> AMP + L-Glutamate + GMP + 2 H+ + Diphosphate in the cytosol. GMP synthase (EC 6.3.5.2), encoded by WP_076384456.1 or WP_076387024.1.